Valine, leucine, and isoleucine metabolism in Lelliottia amnigena
Subsystem of Lelliottia_amnigena_S28_bc28_testmultiplegenomes (TheMEMOLab/SalmonMicrobialGenomeAtlas_SMGA), a genome-scale metabolic model of Lelliottia amnigena. It holds 19 reactions and 25 genes.

1. (R)-2,3-Dihydroxy-3-methylpentanoate:NADP+ oxidoreductase
   (R)-2,3-Dihydroxy-3-methylpentanoate + NADP+ <-> (R)-3-Hydroxy-3-methyl-2-oxopentanoate + H+ + NADPH  (cytosol)
   Genes: Lelliottia_amnigena_S28_bc28__testmultiplegenomes.RAST.CDS.2468 or Lelliottia_amnigena_S28_bc28__testmultiplegenomes.RAST.CDS.2467

2. dihydroxy-acid dehydratase (2,3-dihydroxy-3-methylbutanoate), EC 4.2.1.9
   (R)-2,3-Dihydroxy-3-methylbutanoate -> 3-methyl-2-oxobutanoate + H2O  (cytosol)
   Genes: Lelliottia_amnigena_S28_bc28__testmultiplegenomes.RAST.CDS.2464

3. 3-methyl-2-oxobutanoate synthase
   3-Carboxy-3-hydroxy-4-methylpentanoate + CoA + H+ <-> 3-methyl-2-oxobutanoate + Acetyl-CoA + H2O  (cytosol)
   Genes: Lelliottia_amnigena_S28_bc28__testmultiplegenomes.RAST.CDS.1594 or Lelliottia_amnigena_S28_bc28__testmultiplegenomes.RAST.CDS.3397

4. Valine Transaminase, EC 2.6.1.42, 2.6.1.6
   2-Oxoglutarate + L-valine <-> 3-methyl-2-oxobutanoate + L-glutamate  (cytosol)
   Genes: Lelliottia_amnigena_S28_bc28__testmultiplegenomes.RAST.CDS.2463

5. Valine-pyruvate aminotransferase, reversible, EC 2.6.1.66
   Pyruvate + L-valine <-> 3-methyl-2-oxobutanoate + L-alanine  (cytosol)
   Genes: Lelliottia_amnigena_S28_bc28__testmultiplegenomes.RAST.CDS.2124

6. Isoleucine Transaminase, EC 2.6.1.42
   2-Oxoglutarate + L-isoleucine <-> 3-methyl-2-oxopentanoate + L-glutamate  (cytosol)
   Genes: Lelliottia_amnigena_S28_bc28__testmultiplegenomes.RAST.CDS.2463

7. Leucine Transaminase, EC 2.6.1.42, 2.6.1.6, 2.6.1.67
   2-Oxoglutarate + L-leucine <-> 4-methyl-2-oxopentanoate + L-glutamate  (cytosol)
   Genes: Lelliottia_amnigena_S28_bc28__testmultiplegenomes.RAST.CDS.2463

8. Dihydroxy-acid dehydratase (2,3-dihydroxy-3-methylpentanoate), EC 4.2.1.9
   (R)-2,3-Dihydroxy-3-methylpentanoate -> 3-methyl-2-oxopentanoate + H2O  (cytosol)
   Genes: Lelliottia_amnigena_S28_bc28__testmultiplegenomes.RAST.CDS.2464

9. 3 hydroxyisobutyrate dehydrogenase
   3-hydroxy-2-methylpropanoate + NAD+ -> 2-methyl-3-oxopropanoate + H+ + NADH  (cytosol)
   Genes: Lelliottia_amnigena_S28_bc28__testmultiplegenomes.RAST.CDS.3723 or Lelliottia_amnigena_S28_bc28__testmultiplegenomes.RAST.CDS.2534

10. (2R,3S)-3-methylmalate:NAD+ oxidoreductase
   D-erythro-3-Methylmalate + NAD+ -> 2-Oxobutanoate + CO2 + NADH  (cytosol)
   Genes: Lelliottia_amnigena_S28_bc28__testmultiplegenomes.RAST.CDS.1595

11. (S)-2-Aceto-2-hydroxybutanoate pyruvate-lyase (carboxylating)
   2-Oxobutanoate + Hydroxy ethyl Thiamin diphosphate <-> (S)-2-Aceto-2-hydroxybutanoate + Thiamine diphosphate  (cytosol)
   Genes: (Lelliottia_amnigena_S28_bc28__testmultiplegenomes.RAST.CDS.2461 or Lelliottia_amnigena_S28_bc28__testmultiplegenomes.RAST.CDS.2264 or Lelliottia_amnigena_S28_bc28__testmultiplegenomes.RAST.CDS.1591) and (Lelliottia_amnigena_S28_bc28__testmultiplegenomes.RAST.CDS.1589 or Lelliottia_amnigena_S28_bc28__testmultiplegenomes.RAST.CDS.2263 or Lelliottia_amnigena_S28_bc28__testmultiplegenomes.RAST.CDS.2462 or Lelliottia_amnigena_S28_bc28__testmultiplegenomes.RAST.CDS.1590)

12. pyruvatethiamin diphosphate acetaldehydetransferase
   H+ + Pyruvate + Thiamine diphosphate -> CO2 + Hydroxy ethyl Thiamin diphosphate  (cytosol)
   Genes: Lelliottia_amnigena_S28_bc28__testmultiplegenomes.RAST.CDS.4736 or ((Lelliottia_amnigena_S28_bc28__testmultiplegenomes.RAST.CDS.2461 or Lelliottia_amnigena_S28_bc28__testmultiplegenomes.RAST.CDS.1591 or Lelliottia_amnigena_S28_bc28__testmultiplegenomes.RAST.CDS.2264) and (Lelliottia_amnigena_S28_bc28__testmultiplegenomes.RAST.CDS.1590 or Lelliottia_amnigena_S28_bc28__testmultiplegenomes.RAST.CDS.2462 or Lelliottia_amnigena_S28_bc28__testmultiplegenomes.RAST.CDS.2263 or Lelliottia_amnigena_S28_bc28__testmultiplegenomes.RAST.CDS.1589)) or Lelliottia_amnigena_S28_bc28__testmultiplegenomes.RAST.CDS.3706 or Lelliottia_amnigena_S28_bc28__testmultiplegenomes.RAST.CDS.1547

13. Lipoamide synthase
   S-Acetyldihydrolipoamide + Thiamine diphosphate -> Hydroxy ethyl Thiamin diphosphate + lipoamide  (cytosol)
   Genes: Lelliottia_amnigena_S28_bc28__testmultiplegenomes.RAST.CDS.1547

14. 3-isopropylmalate dehydrogenase (EC 1.1.1.85)
   3-Carboxy-2-hydroxy-4-methylpentanoate + NAD+ <-> 3-Carboxy-4-methyl-2-oxopentanoate + H+ + NADH  (cytosol)
   Genes: Lelliottia_amnigena_S28_bc28__testmultiplegenomes.RAST.CDS.1595

15. 3-isopropylmalate dehydratase, EC 4.2.1.33
   3-Carboxy-2-hydroxy-4-methylpentanoate <-> 2-Isopropylmaleate + H2O  (cytosol)
   Genes: Lelliottia_amnigena_S28_bc28__testmultiplegenomes.RAST.CDS.1597 or (Lelliottia_amnigena_S28_bc28__testmultiplegenomes.RAST.CDS.1596 and Lelliottia_amnigena_S28_bc28__testmultiplegenomes.RAST.CDS.1597) or Lelliottia_amnigena_S28_bc28__testmultiplegenomes.RAST.CDS.1596

16. 2-isopropylmalate hydratase, EC 4.2.1.33
   2-Isopropylmaleate + H2O <-> 3-Carboxy-3-hydroxy-4-methylpentanoate  (cytosol)
   Genes: Lelliottia_amnigena_S28_bc28__testmultiplegenomes.RAST.CDS.1597 or (Lelliottia_amnigena_S28_bc28__testmultiplegenomes.RAST.CDS.1596 and Lelliottia_amnigena_S28_bc28__testmultiplegenomes.RAST.CDS.1597) or Lelliottia_amnigena_S28_bc28__testmultiplegenomes.RAST.CDS.1596

17. ketol-acid reductoisomerase (2,3-dihydroxy-3-methylbutanoate), EC 1.1.1.383, 1.1.1.86
   (R)-2,3-Dihydroxy-3-methylbutanoate + NADP+ <-> (S)-2-Acetolactate + H+ + NADPH  (cytosol)
   Genes: Lelliottia_amnigena_S28_bc28__testmultiplegenomes.RAST.CDS.2467 or Lelliottia_amnigena_S28_bc28__testmultiplegenomes.RAST.CDS.2468

18. ketol-acid reductoisomerase (2,3-dihydroxy-3-methylbutanoate)
   (R)-2,3-Dihydroxy-3-methylbutanoate + NADP+ <-> 2-Oxo-3-hydroxyisovalerate + H+ + NADPH  (cytosol)
   Genes: Lelliottia_amnigena_S28_bc28__testmultiplegenomes.RAST.CDS.2468 or Lelliottia_amnigena_S28_bc28__testmultiplegenomes.RAST.CDS.2467

19. 2-Methylacetyl-CoA thiolase, EC 2.3.1.16, 2.3.1.9
   2-methylacetoacetyl-CoA(4-) + CoA -> Acetyl-CoA + Propanoyl-CoA  (cytosol)
   Genes: Lelliottia_amnigena_S28_bc28__testmultiplegenomes.RAST.CDS.2533 or Lelliottia_amnigena_S28_bc28__testmultiplegenomes.RAST.CDS.3722 or Lelliottia_amnigena_S28_bc28__testmultiplegenomes.RAST.CDS.3721

Genes: Lelliottia_amnigena_S28_bc28__testmultiplegenomes.RAST.CDS.2468, Lelliottia_amnigena_S28_bc28__testmultiplegenomes.RAST.CDS.2467, Lelliottia_amnigena_S28_bc28__testmultiplegenomes.RAST.CDS.1594, Lelliottia_amnigena_S28_bc28__testmultiplegenomes.RAST.CDS.3397, Lelliottia_amnigena_S28_bc28__testmultiplegenomes.RAST.CDS.2461, Lelliottia_amnigena_S28_bc28__testmultiplegenomes.RAST.CDS.2264, Lelliottia_amnigena_S28_bc28__testmultiplegenomes.RAST.CDS.1591, Lelliottia_amnigena_S28_bc28__testmultiplegenomes.RAST.CDS.1589, Lelliottia_amnigena_S28_bc28__testmultiplegenomes.RAST.CDS.2263, Lelliottia_amnigena_S28_bc28__testmultiplegenomes.RAST.CDS.2462, Lelliottia_amnigena_S28_bc28__testmultiplegenomes.RAST.CDS.1590, Lelliottia_amnigena_S28_bc28__testmultiplegenomes.RAST.CDS.4736, Lelliottia_amnigena_S28_bc28__testmultiplegenomes.RAST.CDS.3706, Lelliottia_amnigena_S28_bc28__testmultiplegenomes.RAST.CDS.1547, Lelliottia_amnigena_S28_bc28__testmultiplegenomes.RAST.CDS.2464, Lelliottia_amnigena_S28_bc28__testmultiplegenomes.RAST.CDS.3723, Lelliottia_amnigena_S28_bc28__testmultiplegenomes.RAST.CDS.2534, Lelliottia_amnigena_S28_bc28__testmultiplegenomes.RAST.CDS.2463, Lelliottia_amnigena_S28_bc28__testmultiplegenomes.RAST.CDS.1595, Lelliottia_amnigena_S28_bc28__testmultiplegenomes.RAST.CDS.1597, Lelliottia_amnigena_S28_bc28__testmultiplegenomes.RAST.CDS.1596, Lelliottia_amnigena_S28_bc28__testmultiplegenomes.RAST.CDS.2533, Lelliottia_amnigena_S28_bc28__testmultiplegenomes.RAST.CDS.3722, Lelliottia_amnigena_S28_bc28__testmultiplegenomes.RAST.CDS.3721, Lelliottia_amnigena_S28_bc28__testmultiplegenomes.RAST.CDS.2124